TFG
Organism: Homo sapiens
Evidence: text mining, prediction, high-throughput screens or automatic expansion of pathway diagrams; not curated as such by hand
Identifier: Q92734
Protein name: Protein TFG

Text-mined or predicted regulation:
- EGR1 (Early growth response protein 1) induces transcription of TFG [ExTRI; PMID 16344600]
- Transcription factors without a cited paper, each regulates transcription of TFG: CTCF, E2F4, FOS, FOXA1, HNF4A [PAZAR, DoRothEA confidence D]; EOMES, GLYR1 [ReMap, DoRothEA confidence D]; ETS1 [JASPAR, PAZAR, DoRothEA confidence C]; STAT1 [ARACNe-GTEx, PAZAR, DoRothEA confidence D]